UDP-alpha-D-xylose biosynthesis in Pontibacter chinhatensis

Class: Nucleotide-sugar biosynthesis. Proteins placed by automatic annotation (unreviewed entries).

Other members. Genes: SAMN05421739_102492 (A0A1I2RYY0)
